DTDP-L-rhamnose biosynthesis in Prochlorococcus marinus str. MIT 9303

Class: Carbohydrate biosynthesis. Proteins placed by automatic annotation (unreviewed entries).

Member: dTDP-4-dehydrorhamnose 3,5-epimerase (EC 5.1.3.13). Genes: rfbC (P9303_00941, A2C5T9)
  dTDP-4-dehydro-6-deoxy-alpha-D-glucose = dTDP-4-dehydro-beta-L-rhamnose [RHEA:16969]
Other members. Genes: rfbD (P9303_00961, A2C5U1), rfbD (P9303_23371, A2CC62)
